A KEGG organism pathway
Organism: Psychroserpens sp. NJDZ02 (Prokaryotes > Bacteria > Bacteroidota > Psychroserpens)
The steps and any description are KEGG's general ones. This genome's genes are matched to them by orthology.

[Reaction sequence 1 (genes listed for only part of it)]
1) GTP => 2,5-Diamino-6-(5-phospho-D-ribosylamino)pyrimidin-4(3H)-one. GTP + 4 H2O <=> Formate + 2,5-Diamino-6-(5-phospho-D-ribosylamino)pyrimidin-4(3H)-one + 2 Orthophosphate (R00425, EC 3.5.4.25). Catalysed by 3,4-dihydroxy 2-butanone 4-phosphate synthase / GTP cyclohydrolase II: ribB (E9099_18380).
2) 2,5-Diamino-6-(5-phospho-D-ribosylamino)pyrimidin-4(3H)-one => 5-Amino-6-(5'-phosphoribosylamino)uracil. 2,5-Diamino-6-(5-phospho-D-ribosylamino)pyrimidin-4(3H)-one + H2O <=> 5-Amino-6-(5'-phosphoribosylamino)uracil + Ammonia (R03459, EC 3.5.4.26). Catalysed by diaminohydroxyphosphoribosylaminopyrimidine deaminase / 5-amino-6-(5-phosphoribosylamino)uracil reductase: ribD (E9099_19030).
3) 5-Amino-6-(5'-phosphoribosylamino)uracil => 5-Amino-6-(5'-phospho-D-ribitylamino)uracil. 5-Amino-6-(5'-phospho-D-ribitylamino)uracil + NADP+ <=> 5-Amino-6-(5'-phosphoribosylamino)uracil + NADPH + H+ (R03458, EC 1.1.1.193). Catalysed by diaminohydroxyphosphoribosylaminopyrimidine deaminase / 5-amino-6-(5-phosphoribosylamino)uracil reductase: ribD.
4) 5-Amino-6-(5'-phospho-D-ribitylamino)uracil => 5-Amino-6-(1-D-ribitylamino)uracil. Reaction R07280. No gene is listed for this step.
5) New starting compound: D-Ribulose 5-phosphate => L-3,4-Dihydroxybutan-2-one 4-phosphate. D-Ribulose 5-phosphate <=> L-3,4-Dihydroxybutan-2-one 4-phosphate + Formate (R07281, EC 4.1.99.12). Catalysed by 3,4-dihydroxy 2-butanone 4-phosphate synthase: ribB (E9099_10040); 3,4-dihydroxy 2-butanone 4-phosphate synthase / GTP cyclohydrolase II: ribB.
6) 5-Amino-6-(1-D-ribitylamino)uracil + L-3,4-Dihydroxybutan-2-one 4-phosphate => 6,7-Dimethyl-8-(D-ribityl)lumazine. 5-Amino-6-(1-D-ribitylamino)uracil + L-3,4-Dihydroxybutan-2-one 4-phosphate <=> 6,7-Dimethyl-8-(D-ribityl)lumazine + 2 H2O + Orthophosphate (R04457, EC 2.5.1.78). Catalysed by 6,7-dimethyl-8-ribityllumazine synthase: E9099_12000.
7) 6,7-Dimethyl-8-(D-ribityl)lumazine => Riboflavin. 2 6,7-Dimethyl-8-(D-ribityl)lumazine <=> Riboflavin + 5-Amino-6-(1-D-ribitylamino)uracil (R00066, EC 2.5.1.9). Catalysed by riboflavin synthase: E9099_07415.
8) Riboflavin => FMN. ATP + Riboflavin <=> ADP + FMN (R00549, EC 2.7.1.26). Catalysed by riboflavin kinase / FMN adenylyltransferase: E9099_05170.
9) FMN => FAD. ATP + FMN <=> Diphosphate + FAD (R00161, EC 2.7.7.2). Catalysed by riboflavin kinase / FMN adenylyltransferase: E9099_05170.

This pathway is Riboflavin metabolism - Psychroserpens sp. NJDZ02.
KEGG pathway psyn00740
Class: Metabolism > Metabolism of cofactors and vitamins
